Organism: Cenchrus purpureus
Source: MapMan bin assignment (PLAZA 5.0)

Genes assigned to this bin (2):
- GWHGAORA018894
- GWHGAORA051720

MapMan bin: Multi-process regulation > phosphatidylinositol and inositol phosphate system > degradation > 5-phosphatase activities > type-IV inositol-polyphosphate 5-phosphatase
Identifier: 27.5.2.4.3
Parent bin: Multi-process regulation > phosphatidylinositol and inositol phosphate system > degradation > 5-phosphatase activities
